Organism: Aethionema arabicum
Source: PlantRegMap
Method: promoter scan with the factor's binding motif, no further support

Genes with the motif in their promoter (189):
AA1016G00005, AA103G00003, AA109G00008, AA10G00087, AA10G00197, AA10G00255, AA10G00305, AA10G00320, AA10G00321, AA10G00468, AA10G00474, AA112G00012, AA116G00009, AA118G00013, AA118G00038, AA118G00070, AA11G00014, AA12G00054, AA12G00116, AA12G00142, AA132G00006, AA13G00137, AA15G00289, AA166G00006, AA17G00076,
AA18G00019, AA18G00020, AA18G00157, AA18G00239, AA198G00023, AA19G00109, AA19G00334, AA19G00345, AA19G00348, AA1G00029, AA202G00004, AA20G00001, AA21G00040, AA21G00413, AA240G00009, AA25G00018, AA25G00070, AA25G00071, AA25G00073, AA25G00074, AA25G00075, AA25G00077, AA25G00078, AA25G00079, AA25G00080,
AA25G00081, AA25G00084, AA25G00165, AA26G00023, AA26G00059, AA26G00172, AA26G00488, AA26G00678, AA27G00128, AA27G00129, AA27G00130, AA27G00131, AA27G00132, AA27G00133, AA27G00134, AA27G00135, AA27G00212, AA28G00027, AA29G00064, AA29G00199, AA29G00323, AA29G00324, AA2G00080, AA2G00246, AA2G00247,
AA2G00248, AA2G00249, AA2G00250, AA30G00380, AA31G00279, AA31G00376, AA31G00440, AA31G00516, AA31G00662, AA31G00705, AA31G00763, AA31G00825, AA32G00121, AA32G00441, AA32G00454, AA32G00663, AA32G01010, AA32G01108, AA32G01153, AA35G00021, AA36G00050, AA38G00003, AA39G00031, AA39G00050, AA39G00242,
AA39G00292, AA39G00299, AA39G00522, AA39G00595, AA39G00599, AA39G00816, AA3G00009, AA3G00056, AA3G00064, AA40G00261, AA40G00300, AA40G00323, AA40G00559, AA40G00588, AA41G00008, AA41G00036, AA439G00002, AA44G00197, AA44G00252, AA44G00441, AA44G00565, AA44G00583, AA44G00660, AA44G00696, AA46G00094,
AA46G00100, AA48G00021, AA48G00025, AA491G00006, AA49G00031, AA4G00125, AA51G00021, AA53G00213, AA53G00377, AA53G00551, AA53G00552, AA53G00554, AA53G00652, AA53G00785, AA53G01140, AA53G01180, AA54G00093, AA54G00105, AA54G00185, AA54G00186, AA54G00214, AA54G00261, AA54G00266, AA54G00401, AA57G00118,
AA57G00229, AA57G00340, AA57G00464, AA58G00015, AA5G00173, AA5G00292, AA60G00129, AA61G00026, AA61G00197, AA61G00398, AA62G00019, AA64G00025, AA65G00078, AA65G00079, AA65G00263, AA6G00091, AA6G00171, AA6G00213, AA6G00273, AA6G00277, AA6G00281, AA74G00033, AA75G00009, AA79G00020, AA7G00143,
AA80G00021, AA81G00062, AA81G00067, AA87G00046, AA87G00093, AA87G00405, AA90G00017, AA93G00101, AA93G00209, AA93G00256, AA96G00035, AA97G00008, AA9G00128, AA9G00129

Regulon: AA44G00040 targets
